Organism: Aggregatimonas sangjinii F202Z8, genome GCF_005943945.1 (Bacteroidota); 12 of 16 orthologous groups of one pathway present.

- GltA, Citrate synthase (COG0372; EC 2.3.3.16): FGM00_RS13305 (WP_138853384.1, 428 aa)
- AcnA, Aconitase A (COG1048; EC 4.2.1.3): FGM00_RS11480 (WP_138853041.1, 757 aa)
- IcdM, Isocitrate dehydrogenase (COG2838; EC 1.1.1.42): FGM00_RS09300 (WP_138852642.1, 739 aa)
- LeuB, Isocitrate dehydrogenase (COG0473; EC 1.1.1.42): FGM00_RS05265 (WP_138851898.1, 353 aa), FGM00_RS07030 (WP_138852212.1, 351 aa), FGM00_RS08850 (WP_138852558.1, 371 aa)
- SucA, 2-oxoglutarate dehydrogenase complex, dehydrogenase (E1) component (COG0567; EC 1.2.4.2): FGM00_RS14575 (WP_138853614.1, 931 aa)
- SucD, Succinyl-CoA synthetase, alpha subunit (COG0074; EC 6.2.1.5): FGM00_RS06745 (WP_138852161.1, 290 aa)
- SucC, Succinyl-CoA synthetase, beta subunit (COG0045; EC 6.2.1.5): FGM00_RS11940 (WP_138853128.1, 397 aa)
- SdhA, Succinate dehydrogenase, flavoprotein subunit (COG1053; EC 1.3.5.1): FGM00_RS11115 (WP_138852971.1, 636 aa), FGM00_RS17330 (WP_138854129.1, 667 aa)
- SdhB/FrdB, Succinate dehydrogenase, Fe-S protein subunit (COG0479; EC 1.3.5.1): FGM00_RS11120 (WP_138852972.1, 247 aa), FGM00_RS17335 (WP_138854130.1, 248 aa)
- FumC, Fumarase hydratase, class II (COG0114; EC 4.2.1.2): FGM00_RS08610 (WP_138852512.1, 465 aa)
- Mdh, Malate dehydrogenase (COG0039; EC 1.1.1.37): FGM00_RS12635 (WP_138853259.1, 308 aa)
- AllD, Malate dehydrogenase (COG2055; EC 1.1.1.37): FGM00_RS11440 (WP_138853035.1, 335 aa)
Not found in this genome: AcnB (COG1049), Icd (COG0538), TtdA (COG1951), FumA (COG1838)

Pathway or system: TCA cycle.
